MapMan bin: RNA biosynthesis > transcriptional regulation > C2C2 transcription factor superfamily > transcription factor (BBX-DBB)
Species: Chenopodium quinoa
Database: MapMan bin assignment (PLAZA 5.0)
Identifier: 15.5.1.1
Parent bin: RNA biosynthesis > transcriptional regulation > C2C2 transcription factor superfamily

Genes assigned to this bin (10):
- LOC110738796 (B-box zinc finger protein 24-like)
- LOC110717368 (B-box zinc finger protein 25-like)
- AUR62016801
- LOC110737854 (B-box zinc finger protein 22-like)
- AUR62010390
- LOC110705180 (B-box zinc finger protein 19-like)
- AUR62034563
- AUR62010415
- AUR62039579
- LOC110724724 (B-box zinc finger protein 20-like)
